1-deoxy-D-xylulose 5-phosphate biosynthesis in Actinomyces ruminicola

Class: Metabolic intermediate biosynthesis. Proteins placed by automatic annotation (unreviewed entries).

Sub-pathway: 1-deoxy-D-xylulose 5-phosphate from D-glyceraldehyde 3-phosphate and pyruvate
Step 1 of 1: 1-deoxy-D-xylulose-5-phosphate synthase (EC 2.2.1.7). Genes: dxs (SAMN05216355_10665, A0A1H0C9Q5)
  D-glyceraldehyde 3-phosphate + pyruvate + H(+) = 1-deoxy-D-xylulose 5-phosphate + CO2 [RHEA:12605]
